EMBL GEMs Acinetobacter equi 114: Glycine, serine, alanine, and threonine metabolism
Organism: Acinetobacter equi 114
3 reactions and 2 genes.
The model file names no subsystems; reactions are grouped by the subsystem or pathway that their identifiers have in BiGG, VMH, KEGG or MetaCyc, so a group may be only a fragment of its pathway.

1. HSDx, EC 1.1.1.3
   L-Homoserine + NAD+ <=> L-Aspartate 4-semialdehyde + H+ + NADH  (cytosol)
   Genes: WP_054580485.1

2. L-allo-Threonine Aldolase (THRA2i), EC 4.1.2.5
   L-Allo-threonine => Acetaldehyde + Glycine  (cytosol)
   Genes: WP_054581512.1

3. Threonine aldolase (THRAi), EC 4.1.2.5
   L-Threonine => Acetaldehyde + Glycine  (cytosol)
   Genes: WP_054581512.1

Genes: WP_054580485.1, WP_054581512.1